Fatty acid beta-oxidation in Lacibacter sediminis

Class: Lipid metabolism. Proteins placed by automatic annotation (unreviewed entries).

Member: 3-hydroxyacyl-CoA dehydrogenase (EC 1.1.1.35). Genes: H4075_05340 (A0A7G5XJH3)
  a (3S)-3-hydroxyacyl-CoA + NAD(+) = a 3-oxoacyl-CoA + NADH + H(+) [RHEA:22432]
